Organism: Rosa multiflora
Source: RmultifloraCyc enzyme list, placed on PMN pathways by enzyme name (computationally predicted pathway/genome database)

Reactions in order:
1. H+ + L-serine => ethanolamine + CO2 (EC 4.1.1)
   no enzyme is linked to this step in the database
2. ethanolamine + ATP => H+ + O-phosphoethanolamine + ADP (EC 2.7.1.82)
   enzyme: ethanolamine kinase, encoded by RMU_SC0000279.1_G000036, RMU_SC0005510.1_G000010, RMU_SC0000869.1_G000001, RMU_SC0006835.1_G000001, RMU_SC0043133.1_G000001, RMU_SSC0000042.1_G000005, RMU_SSC0000413.1_G000002
3. H+ + O-phosphoethanolamine + CTP => CDP-ethanolamine + diphosphate (EC 2.7.7.14)
   enzyme: ethanolamine-phosphate cytidylyltransferase, encoded by RMU_SC0006944.1_G000005, RMU_SC0004094.1_G000006, RMU_SSC0000112.1_G000001
4. a 1,2-diacyl-sn-glycerol + CDP-ethanolamine => a phosphatidylethanolamine + CMP + H+ (EC 2.7.8.1)
   enzyme: 1,2-diacyl-sn-glycerol ethanolaminephosphotransferase, encoded by RMU_SC0016627.1_G000001, RMU_SC0007889.1_G000002, RMU_SC0003130.1_G000021

Genes (13): RMU_SC0000279.1_G000036, RMU_SC0005510.1_G000010, RMU_SC0000869.1_G000001, RMU_SC0006835.1_G000001, RMU_SC0043133.1_G000001, RMU_SSC0000042.1_G000005, RMU_SSC0000413.1_G000002, RMU_SC0006944.1_G000005, RMU_SC0004094.1_G000006, RMU_SSC0000112.1_G000001, RMU_SC0016627.1_G000001, RMU_SC0007889.1_G000002, RMU_SC0003130.1_G000021

The pathway described above is: phosphatidylethanolamine biosynthesis II

Identifier: PWY4FS-6
Synonyms: Kennedy pathway
Pathway class: Phosphatidylethanolamine Biosynthesis
Evidence in the reference record: computational

Summary (from the reference record of this pathway):
Phospholipids are the major structural components of biological membranes in plants, animals, and yeasts. In plants, phospholipids predominate extra-chloroplast membranes including the plasma membrane, mitochondria membrane, endoplasmic reticulum, and microsomal membrane, with phosphatidylcholine and phosphatidylethanolamine being the major constituents. Phospholipids are mostly synthesized in the endoplasmic reticulum membrane. Once synthesized, they are transported to other phospholipid containing membranes. There are at least three different pathways contribute to phosphatidylethanolamine biosynthesis, the decarboxylation pathway (phosphatidylserine and phosphatidylethanolamine biosynthesis I), the phosphoethanolamine transfer pathway (depicted here), and the base (head group) exchange reaction (a phosphatidylethanolamine + L-serine <=> a phosphatidylserine + ethanolamine). The phosphoethanolamine transfer pathway (this one) is believed to be the major pathway in phosphatidylserine biosynthesis.
